One subsystem of AGORA2 Bacteroides stercoris ERR2230103, a genome-scale metabolic model of Bacteroides stercoris ERR2230103, version 2.01: 48 reactions and 28 genes.

1. 2,3-Cyclic UMP 3-nucleotidohydrolase, EC 3.1.4.16
   2,3-cyclic UMP(1-) + H2O → 3-UMP(2-) + H+  (cytosol)
   Genes: ERR2230103.contigs.RAST.CDS.2323
   MetaNetX MNXR34

2. 2,3-Cyclic CMP 3-nucleotidohydrolase, EC 3.1.4.16
   2,3-Cyclic CMP + H2O → 3-cmp + H+  (cytosol)
   Genes: ERR2230103.contigs.RAST.CDS.2323
   MetaNetX MNXR35

3. 2,3-Cyclic AMP 3-nucleotidohydrolase, EC 3.1.4.16
   2,3-Cyclic AMP + H2O → 3-AMP(2-) + H+  (cytosol)
   Genes: ERR2230103.contigs.RAST.CDS.2323
   MetaNetX MNXR36

4. 2,3-Cyclic GMP 3-nucleotidohydrolase, EC 3.1.4.16
   2,3-Cyclic GMP + H2O → 3-GMP + H+  (cytosol)
   Genes: ERR2230103.contigs.RAST.CDS.2323
   MetaNetX MNXR37

5. Adenylate Kinase, EC 2.7.4.3
   AMP + ATP ⇌ 2 ADP  (cytosol)
   Genes: ERR2230103.contigs.RAST.CDS.3341
   Rhea 12976; KEGG R00127; MetaNetX MNXR95450

6. Adenylate Cyclase, EC 4.6.1.1
   ATP → 3,5-cyclic AMP(1-) + Diphosphate  (cytosol)
   Genes: ERR2230103.contigs.RAST.CDS.1886 or ERR2230103.contigs.RAST.CDS.1886
   Rhea 15392; KEGG R00089; MetaNetX MNXR95444

7. ADPribose Diphosphatase, EC 3.6.1.13
   ADPribose + H2O → AMP + 2 H+ + alpha-D-Ribose 5-phosphate  (cytosol)
   Genes: ERR2230103.contigs.RAST.CDS.2437
   MetaNetX MNXR95480

8. Adenylosuccinate Synthase, EC 6.3.4.4
   L-aspartate + GTP + IMP → N6-(1,2-Dicarboxyethyl)-AMP + GDP + 2 H+ + phosphate  (cytosol)
   Genes: ERR2230103.contigs.RAST.CDS.1020
   Rhea 15756; KEGG R01135; MetaNetX MNXR95495

9. AMP nucleosidase, EC 3.2.2.4
   AMP + H2O → Adenine + alpha-D-Ribose 5-phosphate  (cytosol)
   Genes: ERR2230103.contigs.RAST.CDS.1340
   MetaNetX MNXR68363

10. Purine-Nucleoside Phosphorylase (Adenosine), EC 2.4.2.1
   Adenosine + phosphate ⇌ Adenine + alpha-D-Ribose 1-phosphate  (cytosol)
   Genes: ERR2230103.contigs.RAST.CDS.2230 or ERR2230103.contigs.RAST.CDS.3111
   Rhea 27645; KEGG R01561; MetaNetX MNXR103343

11. Purine-Nucleoside Phosphorylase (Xanthosine), EC 2.4.2.-, 2.4.2.1
   phosphate + xanthosine ⇌ alpha-D-Ribose 1-phosphate + Xanthine  (cytosol)
   Genes: ERR2230103.contigs.RAST.CDS.2230 or ERR2230103.contigs.RAST.CDS.3111
   Rhea 27641; KEGG R02297; MetaNetX MNXR103349

12. 3, 5-Bisphosphate Nucleotidase, EC 3.1.3.7, 3.1.3.97
   H2O + adenosine 3,5-bismonophosphate(4-) → AMP + phosphate  (cytosol)
   Genes: ERR2230103.contigs.RAST.CDS.284
   Rhea 10043; KEGG R00188; MetaNetX MNXR96321

13. ATPcytidine 5-Phosphotransferase, EC 2.7.1.213, 2.7.1.48
   ATP + Cytidine → ADP + CMP + H+  (cytosol)
   Genes: ERR2230103.contigs.RAST.CDS.1244 or ERR2230103.contigs.RAST.CDS.504
   Rhea 24677; KEGG R00513; MetaNetX MNXR97041

14. cytidine kinase (GTP), EC 2.7.1.213, 2.7.1.48
   Cytidine + GTP → CMP + GDP + H+  (cytosol)
   Genes: ERR2230103.contigs.RAST.CDS.1244 or ERR2230103.contigs.RAST.CDS.504
   Rhea 28165; KEGG R00517; MetaNetX MNXR97042

15. ITPcytidine 5-phosphotransferase, EC 2.7.4.14
   Cytidine + ITP(3-) → CMP + H+ + IDP(3-)  (cytosol)
   Genes: ERR2230103.contigs.RAST.CDS.3018 or ERR2230103.contigs.RAST.CDS.2980
   MetaNetX MNXR73711

16. Cytidylate Kinase (CMP), EC 2.7.4.14, 2.7.4.25
   ATP + CMP ⇌ ADP + CDP  (cytosol)
   Genes: ERR2230103.contigs.RAST.CDS.3018 or ERR2230103.contigs.RAST.CDS.2980
   Rhea 11603; KEGG R00512; MetaNetX MNXR97047

17. Cytidylate Kinase (dCMP), EC 2.7.4.13, 2.7.4.14, 2.7.4.25
   ATP + dCMP ⇌ ADP + dCDP  (cytosol)
   Genes: ERR2230103.contigs.RAST.CDS.2980 or ERR2230103.contigs.RAST.CDS.3018
   Rhea 25097; KEGG R01665; MetaNetX MNXR97053

18. Deoxyguanylate Kinase (dGMP:ATP), EC 2.7.4.12, 2.7.4.13, 2.7.4.8
   ATP + dGMP ⇌ ADP + dGDP  (cytosol)
   Genes: ERR2230103.contigs.RAST.CDS.3083
   Rhea 12700; KEGG R02090; MetaNetX MNXR97320

19. Deoxyuridine Kinase (ATP:Deoxyuridine), EC 2.7.1.145, 2.7.1.21
   ATP + Deoxyuridine → ADP + dUMP + H+  (cytosol)
   Genes: ERR2230103.contigs.RAST.CDS.708
   Rhea 28209; KEGG R02099; MetaNetX MNXR97817

20. Thymidylate Synthase, EC 2.1.1.45
   dUMP + 5,10-Methylenetetrahydrofolate → 7,8-Dihydrofolate + dTMP  (cytosol)
   Genes: ERR2230103.contigs.RAST.CDS.3031
   KEGG R02101; MetaNetX MNXR104889

21. DTMP Kinase, EC 2.7.4.12, 2.7.4.13, 2.7.4.9
   ATP + dTMP → ADP + dTDP  (cytosol)
   Rhea 13520; KEGG R02094; MetaNetX MNXR97804

22. Nucleoside-Diphosphate Kinase (ATP:dTDP), EC 2.7.4.6
   ATP + dTDP ⇌ ADP + dTTP  (cytosol)
   Rhea 27685; KEGG R02093; MetaNetX MNXR101937

23. Deoxyuridine Phosphorylase, EC 2.4.2.1, 2.4.2.2, 2.4.2.3, 2.4.2.4
   Deoxyuridine + phosphate ⇌ 2-Deoxy-D-ribose 1-phosphate + uracil  (cytosol)
   Genes: ERR2230103.contigs.RAST.CDS.2230 or ERR2230103.contigs.RAST.CDS.3111
   Rhea 22827; KEGG R02484; MetaNetX MNXR97818

24. IMP Dehydrogenase, EC 1.1.1.205
   H2O + IMP + NAD+ → H+ + NADH + Xanthosine 5-phosphate  (cytosol)
   Genes: ERR2230103.contigs.RAST.CDS.3165
   Rhea 11711; KEGG R01130; MetaNetX MNXR100830

25. GMP Synthase, EC 6.3.5.2
   ATP + L-glutamine + H2O + Xanthosine 5-phosphate → AMP + L-glutamate + GMP + 2 H+ + Diphosphate  (cytosol)
   Genes: ERR2230103.contigs.RAST.CDS.3370
   Rhea 11683; KEGG R01231; MetaNetX MNXR100384

26. Guanylate Kinase (GMP:ATP), EC 2.7.4.8
   ATP + GMP ⇌ ADP + GDP  (cytosol)
   Genes: ERR2230103.contigs.RAST.CDS.3083
   Rhea 20783; KEGG R00332; MetaNetX MNXR100144

27. guanylate kinase (GMPdATP), EC 2.7.4.8
   dATP + GMP ⇌ dADP + GDP  (cytosol)
   Genes: ERR2230103.contigs.RAST.CDS.3083
   MetaNetX MNXR69139

28. ATP:AMP Phosphotransferase Ec:2.7.4.11
   ATP + dAMP(2-) ⇌ ADP + dADP  (cytosol)
   Genes: ERR2230103.contigs.RAST.CDS.3341
   MetaNetX MNXR68634

29. 5-Nucleotidase (GMP), EC 3.1.3.5
   GMP + H2O → Guanosine + phosphate  (cytosol)
   Genes: ERR2230103.contigs.RAST.CDS.688 or ERR2230103.contigs.RAST.CDS.689 or ERR2230103.contigs.RAST.CDS.2323
   Rhea 27717; KEGG R01227; MetaNetX MNXR100381

30. 5-Nucleotidase (XMP), EC 3.1.3.5
   H2O + Xanthosine 5-phosphate → phosphate + xanthosine  (cytosol)
   Genes: ERR2230103.contigs.RAST.CDS.2323 or ERR2230103.contigs.RAST.CDS.689 or ERR2230103.contigs.RAST.CDS.688
   Rhea 28533; KEGG R02719; MetaNetX MNXR102029

31. Nucleoside-Diphosphate Kinase (ATP:GDP), EC 2.7.4.6
   ATP + GDP ⇌ ADP + GTP  (cytosol)
   Rhea 27689; KEGG R00330; MetaNetX MNXR96119

32. Nucleoside-Diphosphate Kinase (ATP:UDP), EC 2.7.4.6
   ATP + UDP ⇌ ADP + UTP  (cytosol)
   Rhea 25101; KEGG R00156; MetaNetX MNXR101935

33. CTP Synthase (NH3), EC 6.3.4.2
   ATP + Ammonium + UTP → ADP + CTP + 2 H+ + phosphate  (cytosol)
   Genes: ERR2230103.contigs.RAST.CDS.616
   Rhea 16600; KEGG R00571; MetaNetX MNXR96944

34. ribonucleoside-triphosphate reductase (CTP), EC 1.17.4.2
   CTP + Reduced thioredoxin → dCTP + H2O + Oxidized thioredoxin  (cytosol)
   Genes: ERR2230103.contigs.RAST.CDS.874
   KEGG R02022; MetaNetX MNXR104076

35. UTPcytidine 5-phosphotransferase, EC 2.7.1.48
   Cytidine + UTP → CMP + H+ + UDP  (cytosol)
   Genes: ERR2230103.contigs.RAST.CDS.504 or ERR2230103.contigs.RAST.CDS.1244
   MetaNetX MNXR73672

36. ribonucleoside-triphosphate reductase (UTP), EC 1.17.4.2
   Reduced thioredoxin + UTP → dUTP + H2O + Oxidized thioredoxin  (cytosol)
   Genes: ERR2230103.contigs.RAST.CDS.874
   KEGG R02023; MetaNetX MNXR104079

37. 5-Nucleotidase (dAMP), EC 3.1.3.5, 3.1.3.89
   dAMP(2-) + H2O → 2-deoxyadenosine + phosphate  (cytosol)
   Genes: ERR2230103.contigs.RAST.CDS.688 or ERR2230103.contigs.RAST.CDS.689 or ERR2230103.contigs.RAST.CDS.2323
   Rhea 29374; KEGG R02088; MetaNetX MNXR102036

38. 5-Nucleotidase (AMP), EC 3.1.3.5
   AMP + H2O → Adenosine + phosphate  (cytosol)
   Genes: ERR2230103.contigs.RAST.CDS.688 or ERR2230103.contigs.RAST.CDS.2323 or ERR2230103.contigs.RAST.CDS.689
   Rhea 29378; KEGG R00183; MetaNetX MNXR102037

39. 5-Nucleotidase (dGMP), EC 3.1.3.5, 3.1.3.89
   dGMP + H2O → Deoxyguanosine + phosphate  (cytosol)
   Genes: ERR2230103.contigs.RAST.CDS.689 or ERR2230103.contigs.RAST.CDS.2323 or ERR2230103.contigs.RAST.CDS.688
   Rhea 29382; KEGG R01968; MetaNetX MNXR102038

40. guanosine-3,5-bis(diphosphate) 3-diphosphatase, EC 3.1.7.2
   H2O + Guanosine 3,5-bis(diphosphate) → GDP + Diphosphate  (cytosol)
   Genes: ERR2230103.contigs.RAST.CDS.1861
   MetaNetX MNXR69771

41. ribonucleoside-triphosphate reductase (ATP), EC 1.17.4.2
   ATP + Reduced thioredoxin → dATP + H2O + Oxidized thioredoxin  (cytosol)
   Genes: ERR2230103.contigs.RAST.CDS.874
   KEGG R02014; MetaNetX MNXR104070

42. ribonucleoside-triphosphate reductase (GTP), EC 1.17.4.2
   GTP + Reduced thioredoxin → dGTP + H2O + Oxidized thioredoxin  (cytosol)
   Genes: ERR2230103.contigs.RAST.CDS.874
   KEGG R02020; MetaNetX MNXR104073

43. Nucleoside triphosphate tripolyhydrolase, EC 3.1.5.1
   dGTP + H2O → Deoxyguanosine + triphosphate(5-)  (cytosol)
   Genes: ERR2230103.contigs.RAST.CDS.2748 or ERR2230103.contigs.RAST.CDS.3324
   MetaNetX MNXR69563

44. adenylate kinase (Inorganic triphosphate), EC 2.7.4.3
   AMP + triphosphate(5-) ⇌ ADP + Diphosphate  (cytosol)
   Genes: ERR2230103.contigs.RAST.CDS.3341
   MetaNetX MNXR480

45. Sulfate Adenylyltransferase, EC 2.7.7.4
   ATP + H+ + sulfate → 5-adenylyl sulfate(2-) + Diphosphate  (cytosol)
   Genes: ERR2230103.contigs.RAST.CDS.287 or ERR2230103.contigs.RAST.CDS.288
   KEGG R00529; MetaNetX MNXR104240

46. Adenylyl-Sulfate Kinase, EC 2.7.1.25
   5-adenylyl sulfate(2-) + ATP → ADP + H+ + Phosphoadenosine phosphosulfate  (cytosol)
   Genes: ERR2230103.contigs.RAST.CDS.286
   Rhea 24155; KEGG R00509; MetaNetX MNXR95159

47. Thymidine Kinase (ATP:Thymidine), EC 2.7.1.145, 2.7.1.21
   ATP + Thymidine → ADP + dTMP + H+  (cytosol)
   Genes: ERR2230103.contigs.RAST.CDS.708
   KEGG R01567; MetaNetX MNXR104885

48. uridylate kinase (UMP), EC 2.7.4.22
   ATP + UMP → ADP + UDP  (cytosol)

Subsystem: Nucleotide interconversion